One subsystem of 698961.3 (emmamglass/bacterialvaginosis_interactions), a genome-scale metabolic model of Gardnerella bretellae: 3 reactions and 2 genes.
The model file names no subsystems; reactions are grouped by the subsystem or pathway that their identifiers have in BiGG, VMH, KEGG or MetaCyc, so a group may be only a fragment of its pathway.
The model names genes by KEGG entries, such as gva:HMPREF0424_0624. These are probably homologs, not this organism's own genes.

1. Acetyl-Coa:Phosphate Acetyltransferase, EC 2.3.1.8
   Phosphate + Acetyl-CoA <=> CoA + Acetylphosphate  (cytosol)
   Genes: gva:HMPREF0424_0624

2. Acetate Kinase (Ec:2.7.2.1), EC 2.7.2.15
   ATP + Acetate <=> ADP + Acetylphosphate  (cytosol)
   Genes: gva:HMPREF0424_0623

3. Cysteamine:oxygen oxidoreductase, EC 1.13.11.19
   Cysteamine + O2 <=> Hypotaurine + H+  (cytosol)

Genes: gva:HMPREF0424_0624, gva:HMPREF0424_0623

Subsystem: Taurine and hypotaurine metabolism